Organism: Bifidobacterium cebidarum. Proteins placed by automatic annotation (unreviewed entries).

Sub-pathway: L-tryptophan from chorismate
Step 1 of 5: anthranilate synthase (EC 4.1.3.27). Genes: trpE (F7D08_0983, A0A6I1GC29)
  chorismate + L-glutamine = anthranilate + pyruvate + L-glutamate + H(+) [RHEA:21732]
Step 2 of 5: anthranilate phosphoribosyltransferase (EC 2.4.2.18). Genes: trpD (F7D08_1337, A0A6I1GET1)
  N-(5-phospho-beta-D-ribosyl)anthranilate + diphosphate = 5-phospho-alpha-D-ribose 1-diphosphate + anthranilate [RHEA:11768]
Step 3 of 5: phosphoribosylanthranilate isomerase (EC 5.3.1.24). Genes: trpF (F7D08_0072, A0A6I1GEK2)
  N-(5-phospho-beta-D-ribosyl)anthranilate = 1-(2-carboxyphenylamino)-1-deoxy-D-ribulose 5-phosphate [RHEA:21540]
Step 5 of 5: tryptophan synthase (EC 4.2.1.20). Genes: trpA (F7D08_0992, A0A6I1GNX2)
  (1S,2R)-1-C-(indol-3-yl)glycerol 3-phosphate + L-serine = D-glyceraldehyde 3-phosphate + L-tryptophan + H2O [RHEA:10532]
Step 5 of 5: tryptophan synthase (EC 4.2.1.20); indole-3-glycerol-phosphate synthase (EC 4.1.1.48). Genes: trpB (F7D08_0991, A0A6I1G9P0)
  (1S,2R)-1-C-(indol-3-yl)glycerol 3-phosphate + L-serine = D-glyceraldehyde 3-phosphate + L-tryptophan + H2O [RHEA:10532]
  1-(2-carboxyphenylamino)-1-deoxy-D-ribulose 5-phosphate + H(+) = (1S,2R)-1-C-(indol-3-yl)glycerol 3-phosphate + CO2 + H2O [RHEA:23476]

Pathway: L-tryptophan biosynthesis (amino-acid biosynthesis) in Bifidobacterium cebidarum.
